Steroid degradation - Burkholderia metallica
KEGG pathway bmec00984
Organism: Burkholderia metallica (Prokaryotes > Bacteria > Betaproteobacteria > Burkholderia)
Derived from the reference map by orthology, which does not show that the pathway is active here.
Class: Metabolism > Xenobiotics biodegradation and metabolism

Reactions
* Androstenedione => Androsta-1,4-diene-3,17-dione. Androstenedione + Acceptor <=> Androsta-1,4-diene-3,17-dione + Reduced acceptor (R09884, EC 1.3.99.4). Catalysed by 3-oxosteroid 1-dehydrogenase: WJ16_26970.
* Androsta-1,4-diene-3,17-dione => 9alpha-Hydroxyandrosta-1,4-diene-3,17-dione. Androsta-1,4-diene-3,17-dione + 2 Reduced ferredoxin + 2 H+ + Oxygen <=> 9alpha-Hydroxyandrosta-1,4-diene-3,17-dione + 2 Oxidized ferredoxin + H2O (R09860, EC 1.14.15.30). Catalysed by 3-ketosteroid 9alpha-monooxygenase subunit A: WJ16_26825; 3-ketosteroid 9alpha-monooxygenase subunit B: WJ16_26955.
* 3-Hydroxy-9,10-secoandrosta-1,3,5(10)-triene-9,17-dione => 3,4-Dihydroxy-9,10-secoandrosta-1,3,5(10)-triene-9,17-dione. 3-Hydroxy-9,10-secoandrosta-1,3,5(10)-triene-9,17-dione + Reduced FMN + Oxygen <=> 3,4-Dihydroxy-9,10-secoandrosta-1,3,5(10)-triene-9,17-dione + FMN + H2O (R09819, EC 1.14.14.12). Catalysed by 3-hydroxy-9,10-secoandrosta-1,3,5(10)-triene-9,17-dione monooxygenase: WJ16_26975.
* 3,4-Dihydroxy-9,10-secoandrosta-1,3,5(10)-triene-9,17-dione => 3-Hydroxy-5,9,17-trioxo-4,5:9,10-disecoandrosta-1(10),2-dien-4-oate. 3,4-Dihydroxy-9,10-secoandrosta-1,3,5(10)-triene-9,17-dione + Oxygen <=> 3-Hydroxy-5,9,17-trioxo-4,5:9,10-disecoandrosta-1(10),2-dien-4-oate (R04597, EC 1.13.11.25). Catalysed by 3,4-dihydroxy-9,10-secoandrosta-1,3,5(10)-triene-9,17-dione 4,5-dioxygenase: WJ16_26910.
* 3-Hydroxy-5,9,17-trioxo-4,5:9,10-disecoandrosta-1(10),2-dien-4-oate => 3-[(3aS,4S,7aS)-7a-Methyl-1,5-dioxo-octahydro-1H-inden-4-yl]propanoate. 3-Hydroxy-5,9,17-trioxo-4,5:9,10-disecoandrosta-1(10),2-dien-4-oate + H2O <=> 3-[(3aS,4S,7aS)-7a-Methyl-1,5-dioxo-octahydro-1H-inden-4-yl]propanoate + (2Z,4Z)-2-Hydroxyhexa-2,4-dienoate (R09883, EC 3.7.1.17). Catalysed by 4,5:9,10-diseco-3-hydroxy-5,9,17-trioxoandrosta-1(10),2-diene-4-oate hydrolase: WJ16_19990, WJ16_26770.
* 3-[(3aS,4S,7aS)-7a-Methyl-1,5-dioxo-octahydro-1H-inden-4-yl]propanoate => 3-[(3aS,4S,7aS)-7a-Methyl-1,5-dioxo-octahydro-1H-inden-4-yl]propanoyl-CoA. ATP + 3-[(3aS,4S,7aS)-7a-Methyl-1,5-dioxo-octahydro-1H-inden-4-yl]propanoate + CoA <=> AMP + Diphosphate + 3-[(3aS,4S,7aS)-7a-Methyl-1,5-dioxo-octahydro-1H-inden-4-yl]propanoyl-CoA (R10769, EC 6.2.1.41). Catalysed by HIP---CoA ligase: WJ16_26950.
* 3-[(3aS,4S,7aS)-7a-Methyl-1,5-dioxo-octahydro-1H-inden-4-yl]propanoyl-CoA <=> 3-[(3aS,4S,5R,7aS)-5-Hydroxy-7a-methyl-1-oxooctahydro-1H-inden-4-yl]propanoyl-CoA (R13475, EC 1.1.-.-). Catalysed by hydroxylacyl dehydrogenase: WJ16_26850.
* 3-[(3aS,4S,5R,7aS)-5-Hydroxy-7a-methyl-1-oxooctahydro-1H-inden-4-yl]propanoyl-CoA => (2E)-3-[(3aS,4S,5R,7aS)-5-Hydroxy-7a-methyl-1-oxooctahydro-1H-inden-4-yl]prop-2-enoyl-CoA. 3-[(3aS,4S,5R,7aS)-5-Hydroxy-7a-methyl-1-oxooctahydro-1H-inden-4-yl]propanoyl-CoA + Acceptor <=> (2E)-3-[(3aS,4S,5R,7aS)-5-Hydroxy-7a-methyl-1-oxooctahydro-1H-inden-4-yl]prop-2-enoyl-CoA + Reduced acceptor (R13476, EC 1.3.99.-). Catalysed by 5OH-HIP-CoA dehydrogenase: WJ16_26860; 5OH-HIP-CoA dehydrogenase: WJ16_26855.
* (2E)-3-[(3aS,4S,5R,7aS)-5-Hydroxy-7a-methyl-1-oxooctahydro-1H-inden-4-yl]prop-2-enoyl-CoA => 3-[(3aS,4S,5R,7aS)-5-Hydroxy-7a-methyl-1-oxooctahydro-1H-inden-4-yl]-3-hydroxypropanoyl-CoA. (2E)-3-[(3aS,4S,5R,7aS)-5-Hydroxy-7a-methyl-1-oxooctahydro-1H-inden-4-yl]prop-2-enoyl-CoA + H2O <=> 3-[(3aS,4S,5R,7aS)-5-Hydroxy-7a-methyl-1-oxooctahydro-1H-inden-4-yl]-3-hydroxypropanoyl-CoA (R13477, EC 4.2.1.-). Catalysed by enoyl-CoA hydratase: WJ16_26845.
* 3-[(3aS,4S,5R,7aS)-5-Hydroxy-7a-methyl-1-oxooctahydro-1H-inden-4-yl]-3-hydroxypropanoyl-CoA <=> 3-[(3aS,4S,5R,7aS)-5-Hydroxy-7a-methyl-1-oxooctahydro-1H-inden-4-yl]-3-oxopropanoyl-CoA (R13478). Catalysed by 3-hydroxyl acyl-CoA dehydrogenase: WJ16_26865.
* 3-[(3aS,4S,5R,7aS)-5-Hydroxy-7a-methyl-1-oxooctahydro-1H-inden-4-yl]-3-oxopropanoyl-CoA => Acetyl-CoA + (3aS,4S,5R,7aS)-5-Hydroxy-7a-methyl-1-oxooctahydro-1H-indene-4-carboxyl-CoA. 3-[(3aS,4S,5R,7aS)-5-Hydroxy-7a-methyl-1-oxooctahydro-1H-inden-4-yl]-3-oxopropanoyl-CoA + CoA <=> (3aS,4S,5R,7aS)-5-Hydroxy-7a-methyl-1-oxooctahydro-1H-indene-4-carboxyl-CoA + Acetyl-CoA (R13479, EC 2.3.1.16). Catalysed by acetyl-CoA acyltransferase: WJ16_09750, WJ16_13950, WJ16_20025, WJ16_26840, WJ16_26870.
* (3aS,4S,5R,7aS)-5-Hydroxy-7a-methyl-1-oxooctahydro-1H-indene-4-carboxyl-CoA <=> (7aS)-7a-Methyl-1,5-dioxo-2,3,5,6,7,7a-hexahydro-1H-indene-4-carboxyl-CoA (R13480). Catalysed by hydroxylacyl dehydrogenase: WJ16_26850; acyl-CoA dehydrogenase: WJ16_26890.
* (7aS)-7a-Methyl-1,5-dioxo-2,3,5,6,7,7a-hexahydro-1H-indene-4-carboxyl-CoA => (3R)-2-(2-carboxyethyl)-3-methyl-6-oxocyclohex-1-ene-1-carboxyl-CoA. (7aS)-7a-Methyl-1,5-dioxo-2,3,5,6,7,7a-hexahydro-1H-indene-4-carboxyl-CoA + H2O <=> (3R)-2-(2-carboxyethyl)-3-methyl-6-oxocyclohex-1-ene-1-carboxyl-CoA (R13481, EC 4.1.-.-). Catalysed by HIEC-CoA hydrolase: WJ16_26885.
* (3R)-2-(2-carboxyethyl)-3-methyl-6-oxocyclohex-1-ene-1-carboxyl-CoA => 9-Carboxy-6-methyl-3,7-dioxononanoyl-CoA. (3R)-2-(2-carboxyethyl)-3-methyl-6-oxocyclohex-1-ene-1-carboxyl-CoA + H2O <=> 9-Carboxy-6-methyl-3,7-dioxononanoyl-CoA (R13482, EC 4.1.-.-). Catalysed by COCHEA-CoA hydrolase alpha subunit: WJ16_26905; COCHEA-CoA hydrolase beta subunit: WJ16_26900.
* 9-Carboxy-6-methyl-3,7-dioxononanoyl-CoA => Acetyl-CoA + 7-Carboxy-4-methyl-5-oxoheptanoyl-CoA. 9-Carboxy-6-methyl-3,7-dioxononanoyl-CoA + CoA <=> 7-Carboxy-4-methyl-5-oxoheptanoyl-CoA + Acetyl-CoA (R13483, EC 2.3.1.16). Catalysed by acetyl-CoA acyltransferase: WJ16_09750, WJ16_13950, WJ16_20025, WJ16_26840, WJ16_26870.
* 7-Carboxy-4-methyl-5-oxoheptanoyl-CoA => (2E)-7-Carboxy-4-methyl-5-oxohept-2-enoyl-CoA. 7-Carboxy-4-methyl-5-oxoheptanoyl-CoA + Acceptor <=> (2E)-7-Carboxy-4-methyl-5-oxohept-2-enoyl-CoA + Reduced acceptor (R13484, EC 1.3.99.-). Catalysed by acyl-CoA dehydrogenase: WJ16_26880; acyl-CoA dehydrogenase: WJ16_26875.
* (2E)-7-Carboxy-4-methyl-5-oxohept-2-enoyl-CoA => 7-Carboxy-3-hydroxy-4-methyl-5-oxoheptanoyl-CoA. (2E)-7-Carboxy-4-methyl-5-oxohept-2-enoyl-CoA + H2O <=> 7-Carboxy-3-hydroxy-4-methyl-5-oxoheptanoyl-CoA (R13485, EC 4.2.1.-). Catalysed by enoyl-CoA hydratase: WJ16_26895.
* (25R)-3-Oxocholest-4-en-26-oyl-CoA <=> (25S)-3-Oxocholest-4-en-26-oyl-CoA (R13462, EC 5.1.99.4). Catalysed by alpha-methylacyl-CoA racemase: WJ16_31815.
* 2-Hydroxy-cis-hex-2,4-dienoate => 4-Hydroxy-2-oxohexanoic acid. 2-Hydroxy-cis-hex-2,4-dienoate + H2O <=> 4-Hydroxy-2-oxohexanoic acid (R05864, EC 4.2.1.132). Catalysed by 2-oxopent-4-enoate/cis-2-oxohex-4-enoate hydratase: WJ16_26790.
* 4-Hydroxy-2-oxohexanoic acid => Pyruvate + Propanal. Propanal + Pyruvate <=> 4-Hydroxy-2-oxohexanoic acid (R05298, EC 4.1.3.43). Catalysed by 4-hydroxy-2-oxovalerate/4-hydroxy-2-oxohexanoate aldolase: WJ16_26800.
* Propanal <=> Propanoyl-CoA. Propanal + NAD+ + CoA <=> Propanoyl-CoA + NADH + H+ (R09097, EC 1.2.1.87). Catalysed by acetaldehyde/propanal dehydrogenase: WJ16_26795.
* 5-Androstene-3,17-dione <=> Androstenedione (R09955, EC 5.3.3.1). Catalysed by steroid Delta-isomerase: WJ16_32080.
* 3,24-Dioxocholest-4-en-26-oyl-CoA => Propanoyl-CoA + 3-Oxochol-4-en-24-oyl-CoA. 3,24-Dioxocholest-4-en-26-oyl-CoA + CoA <=> 3-Oxochol-4-en-24-oyl-CoA + Propanoyl-CoA (R13467, EC 2.3.1.16). Catalysed by acetyl-CoA acyltransferase: WJ16_09750, WJ16_13950, WJ16_20025, WJ16_26840, WJ16_26870.
* 3,22-Dioxochol-4-en-24-oyl-CoA => Acetyl-CoA + 3-Oxopregnene-20-carboxyl-CoA. 3,22-Dioxochol-4-en-24-oyl-CoA + CoA <=> 3-Oxopregnene-20-carboxyl-CoA + Acetyl-CoA (R13471, EC 2.3.1.16). Catalysed by acetyl-CoA acyltransferase: WJ16_09750, WJ16_13950, WJ16_20025, WJ16_26840, WJ16_26870.
